Pantothenate and CoA biosynthesis - Occallatibacter riparius
KEGG pathway orp00770
Organism: Occallatibacter riparius (Prokaryotes > Bacteria > Acidobacteriota > Occallatibacter)
Projected from a reference pathway through KEGG orthologs, so not all of it need apply to this organism.
Only part of this genome's gene assignments is listed here.
Class: Metabolism > Metabolism of cofactors and vitamins

## Reactions
* 3-Methyl-2-oxobutanoic acid => 2-Dehydropantoate. 5,10-Methylenetetrahydrofolate + 3-Methyl-2-oxobutanoic acid + H2O <=> Tetrahydrofolate + 2-Dehydropantoate (R01226, EC 2.1.2.11). Catalysed by 3-methyl-2-oxobutanoate hydroxymethyltransferase: panB (MOP44_02920).
* D-4'-Phosphopantothenate => (R)-4'-Phosphopantothenoyl-L-cysteine. CTP + D-4'-Phosphopantothenate + L-Cysteine <=> CMP + Diphosphate + (R)-4'-Phosphopantothenoyl-L-cysteine (R04231, EC 6.3.2.5). Catalysed by phosphopantothenoylcysteine decarboxylase / phosphopantothenate---cysteine ligase: coaBC (MOP44_19340).
* (R)-4'-Phosphopantothenoyl-L-cysteine => Pantetheine 4'-phosphate. (R)-4'-Phosphopantothenoyl-L-cysteine <=> Pantetheine 4'-phosphate + CO2 (R03269, EC 4.1.1.36). Catalysed by phosphopantothenoylcysteine decarboxylase / phosphopantothenate---cysteine ligase: coaBC.
* Pantetheine 4'-phosphate <=> Dephospho-CoA. ATP + Pantetheine 4'-phosphate <=> Diphosphate + Dephospho-CoA (R03035, EC 2.7.7.3). Catalysed by pantetheine-phosphate adenylyltransferase: coaD (MOP44_06980).
* (R)-Pantoate + beta-Alanine => Pantothenate. ATP + (R)-Pantoate + beta-Alanine <=> AMP + Diphosphate + Pantothenate (R02473, EC 6.3.2.1). Catalysed by pantoate--beta-alanine ligase: panC (MOP44_02925).
* Pantetheine 4'-phosphate <=> Dephospho-CoA. Dephospho-CoA + H2O <=> Pantetheine 4'-phosphate + AMP (R03036, EC 3.6.1.9). Catalysed by nucleoside triphosphate diphosphatase: mazG (MOP44_19580).
* CoA + Apo-[acyl-carrier protein] => Acyl-carrier protein + Adenosine 3',5'-bisphosphate. CoA + Apo-[acyl-carrier protein] <=> Adenosine 3',5'-bisphosphate + Acyl-carrier protein (R01625, EC 2.7.8.7). Catalysed by holo-[acyl-carrier protein] synthase: acpS (MOP44_18355).
* Pyruvate => (S)-2-Acetolactate. (S)-2-Acetolactate + CO2 <=> 2 Pyruvate (R00226, EC 2.2.1.6). Catalysed by acetolactate synthase I/II/III large subunit: ilvB (MOP44_17205); acetolactate synthase I/III small subunit: ilvN (MOP44_17200).
* (S)-2-Acetolactate => (R)-2,3-Dihydroxy-3-methylbutanoate. (R)-2,3-Dihydroxy-3-methylbutanoate + NADP+ <=> (S)-2-Acetolactate + NADPH + H+ (R04439, EC 1.1.1.86). Catalysed by ketol-acid reductoisomerase: ilvC (MOP44_17195).
* (R)-2,3-Dihydroxy-3-methylbutanoate => 3-Methyl-2-oxobutanoic acid. (R)-2,3-Dihydroxy-3-methylbutanoate <=> 3-Methyl-2-oxobutanoic acid + H2O (R04441, EC 4.2.1.9). Catalysed by dihydroxy-acid dehydratase: ilvD (MOP44_17215).

## Modules complete in this genome
* Valine/isoleucine biosynthesis, pyruvate => valine / 2-oxobutanoate => isoleucine (M00019)
